A KEGG organism pathway
Organism: Plantibacter sp. PA-3-X8 (Prokaryotes > Bacteria > Actinomycetota > Plantibacter)
Derived from the reference map by orthology, which does not show that the pathway is active here.
Only part of this genome's gene assignments is listed here.

## Reaction sequence 1 (genes listed for only part of it)
1) L-Aspartate => 4-Phospho-L-aspartate. ATP + L-Aspartate <=> ADP + 4-Phospho-L-aspartate (R00480, EC 2.7.2.4). Catalysed by aspartate kinase: EAO79_18340.
2) 4-Phospho-L-aspartate => L-Aspartate 4-semialdehyde. L-Aspartate 4-semialdehyde + Orthophosphate + NADP+ <=> 4-Phospho-L-aspartate + NADPH + H+ (R02291, EC 1.2.1.11). Catalysed by aspartate-semialdehyde dehydrogenase: EAO79_18335.
3) L-Aspartate 4-semialdehyde <=> L-Homoserine. L-Homoserine + NAD+ <=> L-Aspartate 4-semialdehyde + NADH + H+ (R01773, EC 1.1.1.3). Catalysed by homoserine dehydrogenase: EAO79_16200. Alternatively: L-Homoserine + NADP+ <=> L-Aspartate 4-semialdehyde + NADPH + H+ (R01775, EC 1.1.1.3). Catalysed by homoserine dehydrogenase: EAO79_16200.
4) L-Homoserine <=> O-Succinyl-L-homoserine. Succinyl-CoA + L-Homoserine <=> CoA + O-Succinyl-L-homoserine (R01777, EC 2.3.1.46). Catalysed by homoserine O-acetyltransferase/O-succinyltransferase: EAO79_05190, EAO79_16390.
5) O-Succinyl-L-homoserine => L-Cystathionine. O-Succinyl-L-homoserine + L-Cysteine <=> L-Cystathionine + Succinate (R03260, EC 2.5.1.48). Catalysed by cystathionine gamma-synthase: EAO79_00075.
6) From the product of step 3: L-Homoserine => O-Phospho-L-homoserine. ATP + L-Homoserine <=> ADP + O-Phospho-L-homoserine (R01771, EC 2.7.1.39). Catalysed by homoserine kinase: EAO79_16195.
7) O-Phospho-L-homoserine => L-Cystathionine. Reaction R13363.
8) L-Cystathionine => L-Homocysteine. L-Cystathionine + H2O <=> L-Homocysteine + Ammonia + Pyruvate (R01286, EC 4.4.1.13). Catalysed by cysteine-S-conjugate beta-lyase: EAO79_14210, EAO79_18025.
9) L-Homocysteine => L-Methionine. 5-Methyltetrahydropteroyltri-L-glutamate + L-Homocysteine <=> Tetrahydropteroyltri-L-glutamate + L-Methionine (R04405, EC 2.1.1.14). Catalysed by 5-methyltetrahydropteroyltriglutamate--homocysteine methyltransferase: EAO79_04925, EAO79_15400.

## Reaction sequence 2
1) L-Methionine => S-Adenosyl-L-methionine. Orthophosphate + Diphosphate + S-Adenosyl-L-methionine <=> ATP + L-Methionine + H2O (R00177, EC 2.5.1.6). Catalysed by S-adenosylmethionine synthetase: EAO79_13940.
2) S-Adenosyl-L-methionine => S-Adenosyl-L-homocysteine. S-Adenosyl-L-methionine + DNA cytosine <=> S-Adenosyl-L-homocysteine + 5-Methylcytosine in DNA (R04858, EC 2.1.1.37). Catalysed by DNA (cytosine-5)-methyltransferase 1: EAO79_01250.
3) S-Adenosyl-L-homocysteine => L-Homocysteine. S-Adenosyl-L-homocysteine + H2O <=> Adenosine + L-Homocysteine (R00192, EC 3.13.2.1). Catalysed by adenosylhomocysteinase: EAO79_16640.
4) L-Serine + L-Homocysteine => L-Cystathionine. L-Serine + L-Homocysteine <=> L-Cystathionine + H2O (R01290, EC 4.2.1.22). Catalysed by cystathionine beta-synthase: EAO79_00080.

## Reaction sequence 3
1) L-Serine <=> O-Acetyl-L-serine. L-Serine + Acetyl-CoA <=> O-Acetyl-L-serine + CoA (R00586, EC 2.3.1.30). Catalysed by serine O-acetyltransferase: cysE (EAO79_16175).
2) O-Acetyl-L-serine + Hydrogen sulfide => L-Cysteine. O-Acetyl-L-serine + Hydrogen sulfide <=> L-Cysteine + Acetate (R00897, EC 2.5.1.47). Catalysed by cysteine synthase: cysK (EAO79_16170).

## Further reactions
* Methanethiol => L-Methionine. O-Acetyl-L-homoserine + Methanethiol <=> L-Methionine + Acetate (R00651, EC 2.5.1.49). Catalysed by O-acetylhomoserine (thiol)-lyase: EAO79_10515, EAO79_13330, EAO79_16385.
* L-Homocysteine => L-Methionine. S-Methyl-L-methionine + L-Homocysteine <=> 2 L-Methionine (R11063, EC 2.1.1.10). Catalysed by homocysteine S-methyltransferase: EAO79_17545.
* L-Homoserine => O-Acetyl-L-homoserine. Acetyl-CoA + L-Homoserine <=> CoA + O-Acetyl-L-homoserine (R01776, EC 2.3.1.31). Catalysed by homoserine O-acetyltransferase/O-succinyltransferase: EAO79_05190, EAO79_16390.
* O-Acetyl-L-homoserine => L-Homocysteine. O-Acetyl-L-homoserine + Hydrogen sulfide <=> L-Homocysteine + Acetate (R01287, EC 2.5.1.49). Catalysed by O-acetylhomoserine (thiol)-lyase: EAO79_10515, EAO79_13330, EAO79_16385.
* O-Acetyl-L-homoserine => L-Homocysteine. O-Acetyl-L-homoserine + Thiosulfate + Thioredoxin + H+ <=> L-Homocysteine + Sulfite + Thioredoxin disulfide + Acetate (R02026). Catalysed by cystathionine gamma-synthase: EAO79_00075; O-acetylhomoserine (thiol)-lyase: EAO79_10515, EAO79_13330, EAO79_16385.
* O-Acetyl-L-homoserine => L-Cystathionine. O-Acetyl-L-homoserine + L-Cysteine <=> L-Cystathionine + Acetate (R03217, EC 2.5.1.48). Catalysed by cystathionine gamma-synthase: EAO79_00075.
* O-Succinyl-L-homoserine => 2-Oxobutanoate. O-Succinyl-L-homoserine + H2O <=> 2-Oxobutanoate + Succinate + Ammonia (R00999, EC 2.5.1.48). Catalysed by cystathionine gamma-synthase: EAO79_00075.
* 2-Oxobutanoate <=> (S)-2-Aminobutanoate. (S)-2-Aminobutanoate + 2-Oxoglutarate <=> 2-Oxobutanoate + L-Glutamate (R10991, EC 2.6.1.42). Catalysed by branched-chain amino acid aminotransferase: EAO79_11665.
* O-Succinyl-L-homoserine => L-Homocysteine. O-Succinyl-L-homoserine + Hydrogen sulfide <=> L-Homocysteine + Succinate (R01288, EC 2.5.1.48). Catalysed by cystathionine gamma-synthase: EAO79_00075.
* L-Cysteine <=> Pyruvate. L-Cysteine + H2O <=> Hydrogen sulfide + Pyruvate + Ammonia (R00782, EC 4.4.1.13). Catalysed by cysteine-S-conjugate beta-lyase: EAO79_14210, EAO79_18025.
* 3-Sulfino-L-alanine => 3-Sulfinylpyruvate. 3-Sulfino-L-alanine + 2-Oxoglutarate <=> 3-Sulfinylpyruvate + L-Glutamate (R02619, EC 2.6.1.1). Catalysed by aspartate aminotransferase: EAO79_00365.
* Mercaptopyruvate => 3-Mercaptolactate. 3-Mercaptolactate + NAD+ <=> Mercaptopyruvate + NADH + H+ (R03104, EC 1.1.1.27). Catalysed by L-lactate dehydrogenase: EAO79_02345.
* Mercaptopyruvate => Pyruvate. Mercaptopyruvate + Thioredoxin <=> Hydrogen sulfide + Pyruvate + Thioredoxin disulfide (R03105, EC 2.8.1.2). Catalysed by thiosulfate/3-mercaptopyruvate sulfurtransferase: EAO79_10415, EAO79_10485, EAO79_13600.
* L-Cysteine <=> Mercaptopyruvate. L-Cysteine + 2-Oxoglutarate <=> Mercaptopyruvate + Glutamate (R00896, EC 2.6.1.1). Catalysed by aspartate aminotransferase: EAO79_00365.
* L-Cysteate <=> 3-Sulfopyruvate. L-Cysteate + 2-Oxoglutarate <=> 3-Sulfopyruvate + L-Glutamate (R02433, EC 2.6.1.1). Catalysed by aspartate aminotransferase: EAO79_00365.
* L-Cysteate => HSO3- + Pyruvate. L-Cysteate + H2O <=> Pyruvate + HSO3- + Ammonia (R07634, EC 4.4.1.25). Catalysed by L-cysteate sulfo-lyase: EAO79_09915.
* L-Cystine => Thiocysteine. L-Cystine + H2O <=> Pyruvate + Ammonia + Thiocysteine (R02408, EC 4.4.1.13). Catalysed by cysteine-S-conjugate beta-lyase: EAO79_14210, EAO79_18025.
* L-Serine => Dehydroalanine. L-Serine <=> Dehydroalanine + H2O (R00590, EC 4.3.1.17). Catalysed by L-serine dehydratase: EAO79_10490.
* O-Phospho-L-serine <=> 3-Phosphonooxypyruvate. O-Phospho-L-serine + 2-Oxoglutarate <=> 3-Phosphonooxypyruvate + L-Glutamate (R04173, EC 2.6.1.52). Catalysed by phosphoserine aminotransferase: EAO79_10175.
* 3-Phosphonooxypyruvate <=> 3-Phospho-D-glycerate. 3-Phospho-D-glycerate + NAD+ <=> 3-Phosphonooxypyruvate + NADH + H+ (R01513, EC 1.1.1.95). Catalysed by D-3-phosphoglycerate dehydrogenase / 2-oxoglutarate reductase: EAO79_11645.
* O-Phospho-L-serine => L-Cysteine. O-Phospho-L-serine + Hydrogen sulfide <=> L-Cysteine + Orthophosphate (R07274, EC 2.5.1.47). Catalysed by cysteine synthase: cysK.
* 1-Aminocyclopropane-1-carboxylate => 2-Oxobutanoate. 1-Aminocyclopropane-1-carboxylate + H2O <=> 2-Oxobutanoate + Ammonia (R00997, EC 3.5.99.7). Catalysed by 1-aminocyclopropane-1-carboxylate deaminase: EAO79_18715.
* (2R)-3-Sulfolactate <=> 3-Sulfopyruvate. (2R)-3-Sulfolactate + NAD+ <=> 3-Sulfopyruvate + NADH + H+ (R07136, EC 1.1.1.37). Catalysed by malate dehydrogenase: EAO79_15810.
* D-Cysteate + H2O <=> Pyruvate + HSO3- + Ammonia (R13759). Catalysed by L-cysteate sulfo-lyase: EAO79_09915.

The pathway described above: Cysteine and methionine metabolism - Plantibacter sp. PA-3-X8
KEGG pathway plap00270
Class: Metabolism > Amino acid metabolism

## Modules complete in this genome
* Cysteine biosynthesis, serine => cysteine (M00021)
* Methionine degradation (M00035)
* Methionine biosynthesis, aspartate => homoserine => methionine (M00017)
